Organism: Citrus clementina
Source: MapMan bin assignment (PLAZA 5.0)

Genes assigned to this bin (1):
- LOC18043782 (actin-related protein 7)

MapMan bin: Chromatin organisation > nucleosome remodeling > SWI/SNF chromatin remodeling complexes > core modules > component ARP7
Identifier: 12.4.1.1.4
Parent bin: Chromatin organisation > nucleosome remodeling > SWI/SNF chromatin remodeling complexes > core modules
